Tricarboxylic acid cycle in Sphingobium scionense

Class: Carbohydrate metabolism. Proteins placed by automatic annotation (unreviewed entries).

Sub-pathway: succinate from succinyl-CoA (ligase route)
Step 1 of 1: succinate--CoA ligase (ADP-forming) (EC 6.2.1.5); succinate--CoA ligase (GDP-forming) (EC 6.2.1.4). Genes: sucD (GGQ90_002527, A0A7W6LQP5)
  succinate + ATP + CoA = succinyl-CoA + ADP + phosphate [RHEA:17661]
  GTP + succinate + CoA = succinyl-CoA + GDP + phosphate [RHEA:22120]
Step 1 of 1: succinate--CoA ligase (ADP-forming) (EC 6.2.1.5); succinate--CoA ligase (GDP-forming) (EC 6.2.1.4); malate--CoA ligase (EC 6.2.1.9). Genes: sucC (GGQ90_004400, A0A7W6LVN2)
  succinate + ATP + CoA = succinyl-CoA + ADP + phosphate [RHEA:17661]
  GTP + succinate + CoA = succinyl-CoA + GDP + phosphate [RHEA:22120]
  (S)-malate + ATP + CoA = (S)-malyl-CoA + ADP + phosphate [RHEA:26193]

Sub-pathway: fumarate from succinate (eukaryal route)
Step 1 of 1: succinate dehydrogenase (EC 1.3.5.1). Genes: GGQ90_000328 (A0A7W6PST1), GGQ90_002523 (A0A7W6PW15)
  a quinone + succinate = fumarate + a quinol [RHEA:40523]

Sub-pathway: (S)-malate from fumarate
Step 1 of 1: fumarate hydratase (EC 4.2.1.2). Genes: fumC (GGQ90_000287, A0A7W6PTZ2)
  (S)-malate = fumarate + H2O [RHEA:12460]

Sub-pathway: oxaloacetate from (S)-malate (quinone route)
Step 1 of 1: malate dehydrogenase (quinone) (EC 1.1.5.4). Genes: mqo (GGQ90_003810, A0A7W6LV73)
  (S)-malate + a quinone = a quinol + oxaloacetate [RHEA:46012]

Sub-pathway: isocitrate from oxaloacetate
Step 1 of 2: citrate synthase (unknown stereospecificity) (EC 2.3.3.16); citrate (Si)-synthase (EC 2.3.3.1). Genes: GGQ90_000776 (A0A7W6PT64)
  oxaloacetate + acetyl-CoA + H2O = citrate + CoA + H(+) [RHEA:16845]
Step 2 of 2: aconitate hydratase (EC 4.2.1.3); 2-methylisocitrate dehydratase (EC 4.2.1.99). Genes: GGQ90_000388 (A0A7W6LND8)
  citrate = D-threo-isocitrate [RHEA:10336]
  (2S,3R)-3-hydroxybutane-1,2,3-tricarboxylate = 2-methyl-cis-aconitate + H2O [RHEA:17941]

Not placed at a step:
Other members. Genes: GGQ90_000329 (A0A7W6LNX4)
